Stachyose biosynthesis

Organism: Sesamum indicum
Source: Plant Reactome R-SIN-1119417; GO: stachyose biosynthetic process (GO:0033532)

Inferred computationally, by protein orthology, from the curated rice pathway; names of forms and residue numbers follow that pathway's proteins.

Part of: Carbohydrate metabolism

Steps in order:

Reaction 1: Galactinol--sucrose galactosyltransferase
Equation: galactinol + Suc => myo-inositol + raffinose
Compartment: cytosol
Enzyme or catalyst: SIP1, galactinol-sucrose galactosyltransferase activity (EC 2.4.1.82)
Where:
  galactinol = alpha-D-galactosyl-(1->3)-1D-myo-inositol
  Suc = sucrose
Leads to: step 2

Reaction 2: stachyose synthase
Equation: galactinol + raffinose => myo-inositol + stachyose
Compartment: cytosol
Enzyme or catalyst: Homologues of stachyose synthetase (LOC_Os07g10840), hydrolase activity, hydrolyzing O-glycosyl compounds (EC 3.2.1)
Where:
  Homologues of stachyose synthetase (LOC_Os07g10840) = any of LOC105162538, SIP2

Participating genes (3): LOC105162538, SIP1, SIP2